Organism: Comamonas suwonensis. Proteins placed by automatic annotation (unreviewed entries).

Sub-pathway: riboflavin from 2-hydroxy-3-oxobutyl phosphate and 5-amino-6-(D-ribitylamino)uracil
Step 1 of 2: 6,7-dimethyl-8-ribityllumazine synthase (EC 2.5.1.78). Genes: ribH (HF327_017365, A0A843BGI9)
  (2S)-2-hydroxy-3-oxobutyl phosphate + 5-amino-6-(D-ribitylamino)uracil = 6,7-dimethyl-8-(1-D-ribityl)lumazine + phosphate + 2 H2O + H(+) [RHEA:26152]

Pathway: riboflavin biosynthesis (cofactor biosynthesis) in Comamonas suwonensis.
